One subsystem of EMBL GEMs Marinobacter excellens HL 55, a genome-scale metabolic model of Marinobacter excellens HL 55: 12 reactions and 14 genes.
The model file names no subsystems; reactions are grouped by the subsystem or pathway that their identifiers have in BiGG, VMH, KEGG or MetaCyc, so a group may be only a fragment of its pathway.

1. Acetate kinase, EC 2.7.2.15
   Acetate + ATP <-> Acetyl phosphate + ADP  (cytosol)
   Genes: WP_044384867.1 or WP_044385280.1

2. Phosphotransacetylase, EC 2.3.1.8
   Acetyl-CoA + Phosphate <-> Acetyl phosphate + CoA  (cytosol)
   Genes: WP_044385278.1

3. Acetyl-CoA synthetase, EC 6.2.1.1
   Acetate + ATP + CoA -> Acetyl-CoA + AMP + Diphosphate  (cytosol)
   Genes: WP_044386984.1 or WP_044388495.1

4. Acetaldehyde dehydrogenase (acetylating), EC 1.2.1.10
   Acetaldehyde + CoA + NAD+ <-> Acetyl-CoA + H+ + NADH  (cytosol)
   Genes: WP_044388089.1

5. Aldose reductase (acetol)
   Acetol + H+ + NADPH -> (S)-Propane-1,2-diol + NADP+  (cytosol)

6. (S)-Malate:(acceptor) oxidoreductase, EC 1.1.5.4
   FAD + L-Malate -> FADH2 + Oxaloacetate  (cytosol)
   Genes: WP_044389309.1

7. Oxaloacetate decarboxylase, EC 4.1.1.3
   H+ + Oxaloacetate -> CO2 + Pyruvate  (cytosol)
   Genes: WP_044386144.1

8. Pyruvate synthase
   CoA + 2 Flavodoxin semi oxidized + Pyruvate -> Acetyl-CoA + CO2 + 2 Flavodoxin reduced + H+  (cytosol)
   Genes: WP_044389072.1

9. Lactate racemase, EC 5.1.2.1
   L-Lactate <-> D-Lactate  (cytosol)

10. D-Lactaldehyde NAD+ oxidoreductase (glutathione-formylating)
   Reduced glutathione + D-Lactaldehyde + NAD+ <-> H+ + (R)-S-Lactoylglutathione + NADH  (cytosol)
   Genes: WP_044388237.1

11. Alcohol dehydrogenase  reverse rxn  acetaldehyde   ethanol, EC 1.1.1.71
   Acetaldehyde + H+ + NADH -> Ethanol + NAD+  (cytosol)
   Genes: WP_044385154.1 or WP_044389290.1 or WP_052503223.1

12. Alcohol dehydrogenase (ethanol), EC 1.1.1.71
   Ethanol + NAD+ <-> Acetaldehyde + H+ + NADH  (cytosol)
   Genes: WP_044385154.1 or WP_044388237.1 or WP_044389290.1 or WP_044389296.1 or WP_052503223.1

Subsystem: Pyruvate metabolism